A KEGG organism pathway
Organism: Lelliottia sp. WB101 (Prokaryotes > Bacteria > Enterobacteria > Lelliottia)
The steps and any description are KEGG's general ones. This genome's genes are matched to them by orthology.

## Genes
DAI21_08950: single-stranded-DNA-specific exonuclease RecJ [K07462; EC 3.1.-.-]
DAI21_02960: single-stranded DNA-binding protein SSB1 [K03111]
DAI21_04340: DNA replication/repair protein RecF [K03629]
DAI21_10815: DNA repair protein RecO [K03584]
DAI21_21375: recombination protein RecR [K06187]
recA (DAI21_09735): recombinase RecA [K03553]
DAI21_04630: DNA polymerase I [K02335; EC 2.7.7.7]
DAI21_13700: Holliday junction branch migration protein RuvA [K03550]
DAI21_13705: Holliday junction branch migration DNA helicase RuvB [K03551; EC 5.6.2.4]
DAI21_13695: crossover junction endodeoxyribonuclease RuvC [K01159; EC 3.1.21.10]
DAI21_03965: ATP-dependent DNA helicase RecG [K03655; EC 5.6.2.4]
DAI21_09215: exodeoxyribonuclease V subunit beta [K03582; EC 3.1.11.5]
DAI21_09220: exodeoxyribonuclease V subunit alpha [K03581; EC 3.1.11.5]
DAI21_00320: DNA polymerase III subunit alpha [K02337; EC 2.7.7.7]
DAI21_04345: DNA polymerase III subunit beta [K02338; EC 2.7.7.7]
DAI21_21385: DNA polymerase III subunit gamma/tau [K02343; EC 2.7.7.7]
DAI21_20590: DNA polymerase III subunit delta [K02340; EC 2.7.7.7]
DAI21_18365: DNA polymerase III subunit delta' [K02341; EC 2.7.7.7]
DAI21_00160: DNA polymerase III subunit epsilon [K02342; EC 2.7.7.7]
DAI21_13785: DNA polymerase III subunit theta [K02345; EC 2.7.7.7]
DAI21_22480: DNA polymerase III subunit theta [K02345; EC 2.7.7.7]
DAI21_07145: DNA polymerase III subunit chi [K02339; EC 2.7.7.7]
DAI21_01305: DNA polymerase III subunit psi [K02344; EC 2.7.7.7]
DAI21_04940: primosomal protein N' [K04066; EC 5.6.2.4]
DAI21_02085: primosomal replication protein N [K02686]
DAI21_21405: primosomal replication protein N'' [K04067]
DAI21_01390: primosomal protein DnaT [K02317]

The pathway described above: Homologous recombination - Lelliottia sp. WB101
KEGG pathway lew03440
Class: Genetic Information Processing > Replication and repair
